L-methionine biosynthesis via salvage pathway in Chamaesiphon minutus PCC 6605

Class: Amino-acid biosynthesis. Proteins placed by automatic annotation (unreviewed entries).

Sub-pathway: S-methyl-5-thio-alpha-D-ribose 1-phosphate from S-methyl-5'-thioadenosine (phosphorylase route)
Step 1 of 1: S-methyl-5'-thioadenosine phosphorylase (EC 2.4.2.28). Genes: mtnP (Cha6605_3026, K9UHD5)
  S-methyl-5'-thioadenosine + phosphate = 5-(methylsulfanyl)-alpha-D-ribose 1-phosphate + adenine [RHEA:11852]

Sub-pathway: L-methionine from S-methyl-5-thio-alpha-D-ribose 1-phosphate
Step 1 of 6: S-methyl-5-thioribose-1-phosphate isomerase (EC 5.3.1.23). Genes: mtnA (Cha6605_4235, K9UJ94)
  5-(methylsulfanyl)-alpha-D-ribose 1-phosphate = 5-(methylsulfanyl)-D-ribulose 1-phosphate [RHEA:19989]
